Organism: Rhizobium lentis. Proteins placed by automatic annotation (unreviewed entries).

Sub-pathway: 5-aminolevulinate from glycine
Step 1 of 1: 5-aminolevulinate synthase (EC 2.3.1.37). Genes: GGI59_003814 (A0A7W8XFY1)
  succinyl-CoA + glycine + H(+) = 5-aminolevulinate + CO2 + CoA [RHEA:12921]

Sub-pathway: coproporphyrinogen-III from 5-aminolevulinate
Step 1 of 4: porphobilinogen synthase (EC 4.2.1.24). Genes: GGI59_001957 (A0A7W8ULP0)
  2 5-aminolevulinate = porphobilinogen + 2 H2O + H(+) [RHEA:24064]
Step 2 of 4: hydroxymethylbilane synthase (EC 2.5.1.61). Genes: hemC (GGI59_003745, A0A7W9CWB1)
  4 porphobilinogen + H2O = hydroxymethylbilane + 4 NH4(+) [RHEA:13185]
Step 4 of 4: uroporphyrinogen decarboxylase (EC 4.1.1.37). Genes: hemE (GGI59_005905, A0A7W8XJU2)
  uroporphyrinogen III + 4 H(+) = coproporphyrinogen III + 4 CO2 [RHEA:19865]

Sub-pathway: protoporphyrinogen-IX from coproporphyrinogen-III (AdoMet route)
Step 1 of 1: coproporphyrinogen dehydrogenase (EC 1.3.98.3). Genes: GGI59_006383 (A0A7W9CYJ7), GGI59_006415 (A0A7W9CYY7)
  coproporphyrinogen III + 2 S-adenosyl-L-methionine = protoporphyrinogen IX + 2 5'-deoxyadenosine + 2 L-methionine + 2 CO2 [RHEA:15425]

Sub-pathway: protoporphyrinogen-IX from coproporphyrinogen-III (O2 route)
Step 1 of 1: coproporphyrinogen oxidase (EC 1.3.3.3). Genes: hemF (GGI59_000814, A0A7W8XD81)
  coproporphyrinogen III + O2 + 2 H(+) = protoporphyrinogen IX + 2 CO2 + 2 H2O [RHEA:18257]

Sub-pathway: protoporphyrin-IX from protoporphyrinogen-IX
Step 1 of 1. Genes: GGI59_005904 (A0A7W9CYF7)
  protoporphyrinogen IX + 3 A = protoporphyrin IX + 3 AH2 [RHEA:62000]

Pathway: protoporphyrin-IX biosynthesis (porphyrin-containing compound metabolism) in Rhizobium lentis.
